Organism: Coffea canephora
Source: MapMan bin assignment (PLAZA 5.0)

Component EPL1 (1):
Cc02_g36820

Component EAF6 (2):
Cc03_g05510, Cc06_g07960

Component HAM (1):
Cc04_g08910

Methylation reader component ING1 (2):
Cc00_g05140, Cc03_g07050

MapMan bin: Chromatin organisation > post-translational histone modification > histone acetylation > NuA4 histone acetyltransferase complex > Piccolo module
Identifier: 12.3.1.1.1
Parent bin: Chromatin organisation > post-translational histone modification > histone acetylation > NuA4 histone acetyltransferase complex
Child terms with annotated genes: Chromatin organisation > post-translational histone modification > histone acetylation > NuA4 histone acetyltransferase complex > Piccolo module > component EPL1 (1); Chromatin organisation > post-translational histone modification > histone acetylation > NuA4 histone acetyltransferase complex > Piccolo module > component EAF6 (2); Chromatin organisation > post-translational histone modification > histone acetylation > NuA4 histone acetyltransferase complex > Piccolo module > acetyltransferase component HAM (1); Chromatin organisation > post-translational histone modification > histone acetylation > NuA4 histone acetyltransferase complex > Piccolo module > methylation reader component ING1 (2)
